IMP biosynthesis via salvage pathway in Candidatus Viridilinea mediisalina

Class: Purine metabolism. Proteins placed by automatic annotation (unreviewed entries).

Sub-pathway: IMP from hypoxanthine
Step 1 of 1: hypoxanthine phosphoribosyltransferase (EC 2.4.2.8). Genes: hpt (CJ255_18670, A0A2A6RF16)
  GMP + diphosphate = guanine + 5-phospho-alpha-D-ribose 1-diphosphate [RHEA:25424]
  IMP + diphosphate = hypoxanthine + 5-phospho-alpha-D-ribose 1-diphosphate [RHEA:17973]
